Mismatch repair - Gynuella sunshinyii
KEGG pathway gsn03430
Organism: Gynuella sunshinyii (Prokaryotes > Bacteria > other Gammaproteobacteria > Gynuella)
Genes are placed on KEGG's reference pathway by orthology. The organism may not use every step.
Class: Genetic Information Processing > Replication and repair

DNA mismatch repair (MMR) is a highly conserved biological pathway that plays a key role in maintaining genomic stability. MMR corrects DNA mismatches generated during DNA replication, thereby preventing mutations from becoming permanent in dividing cells. MMR also suppresses homologous recombination and was recently shown to play a role in DNA damage signaling. Defects in MMR are associated with genome-wide instability, predisposition to certain types of cancer including HNPCC, resistance to certain chemotherapeutic agents, and abnormalities in meiosis and sterility in mammalian systems. The Escherichia coli MMR pathway has been extensively studied and is well characterized. In E. coli, the mismatch-activated MutS-MutL-ATP complex licenses MutH to incise the nearest unmethylated GATC sequence. UvrD and an exonuclease generate a gap. This gap is filled by pol III and DNA ligase. The GATC sites are then methylated by Dam. Several human MMR proteins have been identified based on their homology to E. coli MMR proteins. These include human homologs of MutS and MutL. Although E. coli MutS and MutL proteins are homodimers, human MutS and MutL homologs are heterodimers. The role of hemimethylated dGATC sites as a signal for strand discrimination is not conserved from E. coli to human. Human MMR is presumed to be nick-directed in vivo, and is thought to discriminate daughter and template strands using a strand-specific nick.

Genes
- YC6258_02526: mismatch repair ATPase (MutS family) [K03555]
- YC6258_02343: DNA mismatch repair enzyme (predicted ATPase) [K03572]
- YC6258_00413: superfamily I DNA and RNA helicase [K03657; EC 5.6.2.4]
- YC6258_04594: exonuclease I [K01141; EC 3.1.11.1]
- YC6258_02460: exonuclease VII, large subunit [K03601; EC 3.1.11.6]
- YC6258_04786: exonuclease VII small subunit [K03602; EC 3.1.11.6]
- YC6258_04153: single-stranded DNA-specific exonuclease [K07462; EC 3.1.-.-]
- YC6258_04407: single-stranded DNA-binding protein [K03111]
- YC6258_02650: DNA polymerase III, alpha subunit [K02337; EC 2.7.7.7]
- YC6258_00595: DNA polymerase sliding clamp subunit (PCNA-like protein) [K02338; EC 2.7.7.7]
- YC6258_04140: DNA polymerase III, gamma/tau subunit [K02343; EC 2.7.7.7]
- YC6258_03219: DNA polymerase III, delta subunit [K02340; EC 2.7.7.7]
- YC6258_03290: ATPase involved in DNA replication [K02341; EC 2.7.7.7]
- YC6258_03381: DNA polymerase III, epsilon subunit and related 3'-5' exonuclease [K02342; EC 2.7.7.7]
- YC6258_04028: DNA polymerase III, epsilon subunit and related 3'-5' exonuclease [K02342; EC 2.7.7.7]
- YC6258_05334: DNA polymerase III, epsilon subunit and related 3'-5' exonuclease [K02342; EC 2.7.7.7]
- YC6258_02887: DNA polymerase III, chi subunit [K02339; EC 2.7.7.7]
- YC6258_04683: NAD-dependent DNA ligase (contains BRCT domain type II) [K01972; EC 6.5.1.2]
